Organism: Agrococcus carbonis. Proteins placed by automatic annotation (unreviewed entries).

Sub-pathway: UDP-alpha-D-glucuronate from UDP-alpha-D-glucose
Step 1 of 1: UDP-glucose 6-dehydrogenase (EC 1.1.1.22). Genes: SAMN04489719_0878 (A0A1H1M5S4)
  UDP-alpha-D-glucose + 2 NAD(+) + H2O = UDP-alpha-D-glucuronate + 2 NADH + 3 H(+) [RHEA:23596]

Pathway: UDP-alpha-D-glucuronate biosynthesis (nucleotide-sugar biosynthesis) in Agrococcus carbonis.
